Organism: Exiguobacterium sibiricum 255-15, genome GCF_000019905.1 (Bacilli); 6 of 11 orthologous groups of one pathway present.

- ThiD, Hydroxymethylpyrimidine/phosphomethylpyrimidine kinase (COG0351; EC 2.7.1.49;EC 2.7.4.7): EXIG_RS02945 (WP_012369445.1, 269 aa), EXIG_RS14780 (WP_012371764.1, 271 aa)
  4-amino-5-hydroxymethyl-2-methylpyrimidine + ATP = 4-amino-2-methyl-5-(phosphooxymethyl)pyrimidine + ADP + H(+); 4-amino-2-methyl-5-(phosphooxymethyl)pyrimidine + ATP = 4-amino-2-methyl-5-(diphosphooxymethyl)pyrimidine + ADP
- ThiS, Sulfur carrier protein ThiS (COG2104): EXIG_RS06310 (WP_012370100.1, 67 aa)
- ThiE, Thiamine monophosphate synthase (COG0352; EC 2.5.1.3): EXIG_RS02955 (WP_012369447.1, 212 aa), EXIG_RS06300 (WP_234944587.1, 199 aa)
  (1) 2-[(2R,5Z)-2-carboxy-4-methylthiazol-5(2H)-ylidene]ethyl phosphate + 4-amino-2-methyl-5-(diphosphooxymethyl)pyrimidine + 2 H(+) = thiamine phosphate + CO2 + diphosphate. (2) 2-(2-carboxy-4-methylthiazol-5-yl)ethyl phosphate + 4-amino-2-methyl-5-(diphosphooxymethyl)pyrimidine + 2 H(+) = thiamine phosphate + CO2 + diphosphate. (3) 4-methyl-5-(2-phosphooxyethyl)-thiazole + 4-amino-2-methyl-5-(diphosphooxymethyl)pyrimidine + H(+) = thiamine phosphate + diphosphate
- ThiG, Thiazole synthase ThiGH, ThiG subunit (COG2022; EC 2.8.1.10): EXIG_RS06315 (WP_012370101.1, 255 aa)
  [ThiS sulfur-carrier protein]-C-terminal-Gly-aminoethanethioate + 2-iminoacetate + 1-deoxy-D-xylulose 5-phosphate = [ThiS sulfur-carrier protein]-C-terminal Gly-Gly + 2-[(2R,5Z)-2-carboxy-4-methylthiazol-5(2H)-ylidene]ethyl phosphate + 2 H2O + H(+)
- ThiM, Hydroxyethylthiazole kinase (COG2145; EC 2.7.1.50): EXIG_RS02950 (WP_012369446.1, 256 aa)
  5-(2-hydroxyethyl)-4-methylthiazole + ATP = 4-methyl-5-(2-phosphooxyethyl)-thiazole + ADP + H(+)
- ThiN, Thiamine pyrophosphokinase (COG1564; EC 2.7.6.2): EXIG_RS09840 (WP_012370789.1, 202 aa)
  thiamine + ATP = thiamine diphosphate + AMP + H(+)
Not found in this genome: ThiC (COG0422), ThiI (COG0301), ThiH (COG1060), ThiL (COG0611), ThiR (COG1992)

Pathway or system: Thiamine biosynthesis.
